# Metabolism of xenobiotics by cytochrome P450 - Zootoca vivipara (common lizard)
KEGG pathway zvi00980
Organism: Zootoca vivipara (common lizard) (Eukaryotes > Animals > Reptiles > Squamata)
Derived from the reference map by orthology, which does not show that the pathway is active here.
Class: Metabolism > Xenobiotics biodegradation and metabolism

Reactions
  Naphthalene => (1S,2R)-Naphthalene 1,2-oxide + (1R,2S)-Naphthalene 1,2-oxide. Naphthalene + NADPH + Oxygen + H+ <=> (1R,2S)-Naphthalene 1,2-oxide + NADP+ + H2O (R07000, EC 1.14.14.1). Catalysed by cytochrome P450 family 1 subfamily A1: 118084457; cytochrome P450 family 2 subfamily F: 118087883.
  (1R,2S)-Naphthalene 1,2-oxide => (1R)-Hydroxy-(2R)-glutathionyl-1,2-dihydronaphthalene. (1R,2S)-Naphthalene 1,2-oxide + Glutathione <=> (1R)-Hydroxy-(2R)-glutathionyl-1,2-dihydronaphthalene (R07002, EC 2.5.1.18). Catalysed by glutathione S-transferase: 118076409, 118076433, 118076529, 118082368, 118082369, 118082370, 118082443, 118082444, 118082445, 118082447, 118082859, 118088605, 118088607, 118088744, MGST3 (118089303), MGST1 (118090929), GSTO1 (118093610); glutathione S-transferase kappa 1: GSTK1 (118075262); glutathione S-transferase P: GSTP1 (118089497).
  (1R,2S)-Naphthalene 1,2-oxide => 1,2-Dihydronaphthalene-1,2-diol. (1R,2S)-Naphthalene 1,2-oxide + H2O <=> 1,2-Dihydronaphthalene-1,2-diol (R07013, EC 3.3.2.9). Catalysed by microsomal epoxide hydrolase: LOC118081778 (118081778), EPHX1 (118083220).
  1,2-Dihydronaphthalene-1,2-diol => Naphthalene-1,2-diol. 1,2-Dihydronaphthalene-1,2-diol + NADP+ <=> Naphthalene-1,2-diol + NADPH + H+ (R07015, EC 1.3.1.20). Catalysed by dihydrodiol dehydrogenase / D-xylose 1-dehydrogenase (NADP): 118094926, 118095810, 118095891.
  (1S,2R)-Naphthalene 1,2-oxide => (1R)-Glutathionyl-(2R)-hydroxy-1,2-dihydronaphthalene. (1S,2R)-Naphthalene 1,2-oxide + Glutathione <=> (1R)-Glutathionyl-(2R)-hydroxy-1,2-dihydronaphthalene (R07003, EC 2.5.1.18). Catalysed by glutathione S-transferase: 118076409, 118076433, 118076529, 118082368, 118082369, 118082370, 118082443, 118082444, 118082445, 118082447, 118082859, 118088605, 118088607, 118088744, MGST3, MGST1, GSTO1; glutathione S-transferase kappa 1: GSTK1; glutathione S-transferase P: GSTP1.
  (1S,2R)-Naphthalene 1,2-oxide => (1S)-Hydroxy-(2S)-glutathionyl-1,2-dihydronaphthalene. (1S,2R)-Naphthalene 1,2-oxide + Glutathione <=> (1S)-Hydroxy-(2S)-glutathionyl-1,2-dihydronaphthalene (R07004, EC 2.5.1.18). Catalysed by glutathione S-transferase: 118076409, 118076433, 118076529, 118082368, 118082369, 118082370, 118082443, 118082444, 118082445, 118082447, 118082859, 118088605, 118088607, 118088744, MGST3, MGST1, GSTO1; glutathione S-transferase kappa 1: GSTK1; glutathione S-transferase P: GSTP1.
  (1S,2R)-Naphthalene 1,2-oxide => 1,2-Dihydronaphthalene-1,2-diol. (1S,2R)-Naphthalene 1,2-oxide + H2O <=> 1,2-Dihydronaphthalene-1,2-diol (R07014, EC 3.3.2.9). Catalysed by microsomal epoxide hydrolase: LOC118081778, EPHX1.
  Naphthalene => (1S,2R)-Naphthalene 1,2-oxide + (1R,2S)-Naphthalene 1,2-oxide. Naphthalene + NADPH + Oxygen + H+ <=> (1S,2R)-Naphthalene 1,2-oxide + NADP+ + H2O (R07001, EC 1.14.14.1). Catalysed by cytochrome P450 family 1 subfamily A1: 118084457; cytochrome P450 family 2 subfamily F: 118087883.
  1-Nitronaphthalene => 1-Nitronaphthalene-5,6-oxide + 1-Nitronaphthalene-7,8-oxide. 1-Nitronaphthalene + NADPH + Oxygen + H+ <=> 1-Nitronaphthalene-7,8-oxide + NADP+ + H2O (R07021, EC 1.14.14.1). Catalysed by cytochrome P450 family 1 subfamily A1: 118084457.
  1-Nitronaphthalene-7,8-oxide => 1-Nitro-7-hydroxy-8-glutathionyl-7,8-dihydronaphthalene. 1-Nitronaphthalene-7,8-oxide + Glutathione <=> 1-Nitro-7-hydroxy-8-glutathionyl-7,8-dihydronaphthalene (R07023, EC 2.5.1.18). Catalysed by glutathione S-transferase: 118076409, 118076433, 118076529, 118082368, 118082369, 118082370, 118082443, 118082444, 118082445, 118082447, 118082859, 118088605, 118088607, 118088744, MGST3, MGST1, GSTO1; glutathione S-transferase kappa 1: GSTK1; glutathione S-transferase P: GSTP1.
  1-Nitronaphthalene-7,8-oxide => 1-Nitro-7-glutathionyl-8-hydroxy-7,8-dihydronaphthalene. 1-Nitronaphthalene-7,8-oxide + Glutathione <=> 1-Nitro-7-glutathionyl-8-hydroxy-7,8-dihydronaphthalene (R07024, EC 2.5.1.18). Catalysed by glutathione S-transferase: 118076409, 118076433, 118076529, 118082368, 118082369, 118082370, 118082443, 118082444, 118082445, 118082447, 118082859, 118088605, 118088607, 118088744, MGST3, MGST1, GSTO1; glutathione S-transferase kappa 1: GSTK1; glutathione S-transferase P: GSTP1.
  1-Nitronaphthalene-5,6-oxide => 1-Nitro-5-hydroxy-6-glutathionyl-5,6-dihydronaphthalene. 1-Nitronaphthalene-5,6-oxide + Glutathione <=> 1-Nitro-5-hydroxy-6-glutathionyl-5,6-dihydronaphthalene (R07025, EC 2.5.1.18). Catalysed by glutathione S-transferase: 118076409, 118076433, 118076529, 118082368, 118082369, 118082370, 118082443, 118082444, 118082445, 118082447, 118082859, 118088605, 118088607, 118088744, MGST3, MGST1, GSTO1; glutathione S-transferase kappa 1: GSTK1; glutathione S-transferase P: GSTP1.
  1-Nitronaphthalene-5,6-oxide => 1-Nitro-5-glutathionyl-6-hydroxy-5,6-dihydronaphthalene. 1-Nitronaphthalene-5,6-oxide + Glutathione <=> 1-Nitro-5-glutathionyl-6-hydroxy-5,6-dihydronaphthalene (R07026, EC 2.5.1.18). Catalysed by glutathione S-transferase: 118076409, 118076433, 118076529, 118082368, 118082369, 118082370, 118082443, 118082444, 118082445, 118082447, 118082859, 118088605, 118088607, 118088744, MGST3, MGST1, GSTO1; glutathione S-transferase kappa 1: GSTK1; glutathione S-transferase P: GSTP1.
  1-Nitronaphthalene-5,6-oxide => 1-Nitro-5,6-dihydroxy-dihydronaphthalene. 1-Nitronaphthalene-5,6-oxide + H2O <=> 1-Nitro-5,6-dihydroxy-dihydronaphthalene (R07027, EC 3.3.2.9). Catalysed by microsomal epoxide hydrolase: LOC118081778, EPHX1.
  1-Nitronaphthalene => 1-Nitronaphthalene-5,6-oxide + 1-Nitronaphthalene-7,8-oxide. 1-Nitronaphthalene + NADPH + Oxygen + H+ <=> 1-Nitronaphthalene-5,6-oxide + NADP+ + H2O (R07022, EC 1.14.14.1). Catalysed by cytochrome P450 family 1 subfamily A1: 118084457.
  Bromobenzene-3,4-oxide => 3,4-Dihydro-3-hydroxy-4-S-glutathionyl bromobenzene. Bromobenzene-3,4-oxide + Glutathione <=> 3,4-Dihydro-3-hydroxy-4-S-glutathionyl bromobenzene (R07069, EC 2.5.1.18). Catalysed by glutathione S-transferase: 118076409, 118076433, 118076529, 118082368, 118082369, 118082370, 118082443, 118082444, 118082445, 118082447, 118082859, 118088605, 118088607, 118088744, MGST3, MGST1, GSTO1; glutathione S-transferase kappa 1: GSTK1; glutathione S-transferase P: GSTP1.
  Bromobenzene-3,4-oxide => Bromobenzene-3,4-dihydrodiol. Bromobenzene-3,4-oxide + H2O <=> Bromobenzene-3,4-dihydrodiol (R07071, EC 3.3.2.9). Catalysed by microsomal epoxide hydrolase: LOC118081778, EPHX1.
  Bromobenzene-2,3-oxide => 2,3-Dihydro-2-S-glutathionyl-3-hydroxy bromobenzene. Bromobenzene-2,3-oxide + Glutathione <=> 2,3-Dihydro-2-S-glutathionyl-3-hydroxy bromobenzene (R07070, EC 2.5.1.18). Catalysed by glutathione S-transferase: 118076409, 118076433, 118076529, 118082368, 118082369, 118082370, 118082443, 118082444, 118082445, 118082447, 118082859, 118088605, 118088607, 118088744, MGST3, MGST1, GSTO1; glutathione S-transferase kappa 1: GSTK1; glutathione S-transferase P: GSTP1.
  Bromobenzene-2,3-oxide => Bromobenzene-2,3-dihydrodiol. Bromobenzene-2,3-oxide + H2O <=> Bromobenzene-2,3-dihydrodiol (R07072, EC 3.3.2.9). Catalysed by microsomal epoxide hydrolase: LOC118081778, EPHX1.
  Benzo[a]pyrene => Benzo[a]pyrene-4,5-oxide + Benzo[a]pyrene-9,10-oxide + Benzo[a]pyrene-7,8-oxide. Benzo[a]pyrene + NADPH + Oxygen + H+ <=> Benzo[a]pyrene-9,10-oxide + NADP+ + H2O (R07079, EC 1.14.14.1). Catalysed by cytochrome P450 family 1 subfamily A1: 118084457; cytochrome P450 family 1 subfamily B1: CYP1B1 (118082704).
  Benzo[a]pyrene-7,8-oxide => Benzo[a]pyrene-7,8-dihydrodiol. Benzo[a]pyrene-7,8-oxide + H2O <=> Benzo[a]pyrene-7,8-dihydrodiol (R07082, EC 3.3.2.9). Catalysed by microsomal epoxide hydrolase: LOC118081778, EPHX1.
  Benzo[a]pyrene-7,8-dihydrodiol => 7,8-Dihydro-7-hydroxy-8-S-glutathionyl-benzo[a]pyrene. Benzo[a]pyrene-7,8-dihydrodiol + Glutathione <=> 7,8-Dihydro-7-hydroxy-8-S-glutathionyl-benzo[a]pyrene + H2O (R07084, EC 2.5.1.18). Catalysed by glutathione S-transferase: 118076409, 118076433, 118076529, 118082368, 118082369, 118082370, 118082443, 118082444, 118082445, 118082447, 118082859, 118088605, 118088607, 118088744, MGST3, MGST1, GSTO1; glutathione S-transferase kappa 1: GSTK1; glutathione S-transferase P: GSTP1.
  Benzo[a]pyrene-7,8-dihydrodiol => Benzo[a]pyrene-7,8-dihydrodiol-9,10-oxide. Benzo[a]pyrene-7,8-dihydrodiol + NADPH + Oxygen + H+ <=> Benzo[a]pyrene-7,8-dihydrodiol-9,10-oxide + NADP+ + H2O (R07085, EC 1.14.14.1). Catalysed by cytochrome P450 family 1 subfamily A1: 118084457; cytochrome P450 family 1 subfamily B1: CYP1B1.
  9-Hydroxybenzo[a]pyrene => 9-Hydroxybenzo[a]pyrene-4,5-oxide. 9-Hydroxybenzo[a]pyrene + NADPH + Oxygen + H+ <=> 9-Hydroxybenzo[a]pyrene-4,5-oxide + NADP+ + H2O (R07087, EC 1.14.14.1). Catalysed by cytochrome P450 family 1 subfamily A1: 118084457; cytochrome P450 family 1 subfamily B1: CYP1B1.
  Benzo[a]pyrene-4,5-oxide => 4,5-Dihydro-4-hydroxy-5-S-glutathionyl-benzo[a]pyrene. Benzo[a]pyrene-4,5-oxide + Glutathione <=> 4,5-Dihydro-4-hydroxy-5-S-glutathionyl-benzo[a]pyrene (R07083, EC 2.5.1.18). Catalysed by glutathione S-transferase: 118076409, 118076433, 118076529, 118082368, 118082369, 118082370, 118082443, 118082444, 118082445, 118082447, 118082859, 118088605, 118088607, 118088744, MGST3, MGST1, GSTO1; glutathione S-transferase kappa 1: GSTK1; glutathione S-transferase P: GSTP1.
  Benzo[a]pyrene => Benzo[a]pyrene-4,5-oxide + Benzo[a]pyrene-9,10-oxide + Benzo[a]pyrene-7,8-oxide. Benzo[a]pyrene + NADPH + Oxygen + H+ <=> Benzo[a]pyrene-7,8-oxide + NADP+ + H2O (R07080, EC 1.14.14.1). Catalysed by cytochrome P450 family 1 subfamily A1: 118084457; cytochrome P450 family 1 subfamily B1: CYP1B1.
  Benzo[a]pyrene => Benzo[a]pyrene-4,5-oxide + Benzo[a]pyrene-9,10-oxide + Benzo[a]pyrene-7,8-oxide. Benzo[a]pyrene + NADPH + Oxygen + H+ <=> Benzo[a]pyrene-4,5-oxide + NADP+ + H2O (R07081, EC 1.14.14.1). Catalysed by cytochrome P450 family 1 subfamily A1: 118084457; cytochrome P450 family 1 subfamily B1: CYP1B1.
  2,2-Dichloroacetaldehyde => S-(2,2-Dichloro-1-hydroxy)ethyl glutathione. 2,2-Dichloroacetaldehyde + Glutathione <=> S-(2,2-Dichloro-1-hydroxy)ethyl glutathione (R07091, EC 2.5.1.18). Catalysed by glutathione S-transferase: 118076409, 118076433, 118076529, 118082368, 118082369, 118082370, 118082443, 118082444, 118082445, 118082447, 118082859, 118088605, 118088607, 118088744, MGST3, MGST1, GSTO1; glutathione S-transferase kappa 1: GSTK1; glutathione S-transferase P: GSTP1.
  1,1-Dichloroethylene epoxide => 2-(S-Glutathionyl)acetyl chloride. 1,1-Dichloroethylene epoxide + Glutathione <=> 2-(S-Glutathionyl)acetyl chloride + Hydrochloric acid (R07092, EC 2.5.1.18). Catalysed by glutathione S-transferase: 118076409, 118076433, 118076529, 118082368, 118082369, 118082370, 118082443, 118082444, 118082445, 118082447, 118082859, 118088605, 118088607, 118088744, MGST3, MGST1, GSTO1; glutathione S-transferase kappa 1: GSTK1; glutathione S-transferase P: GSTP1.
  2-(S-Glutathionyl)acetyl chloride => 2-(S-Glutathionyl)acetyl glutathione. 2-(S-Glutathionyl)acetyl chloride + Glutathione <=> 2-(S-Glutathionyl)acetyl glutathione + Hydrochloric acid (R07094, EC 2.5.1.18). Catalysed by glutathione S-transferase: 118076409, 118076433, 118076529, 118082368, 118082369, 118082370, 118082443, 118082444, 118082445, 118082447, 118082859, 118088605, 118088607, 118088744, MGST3, MGST1, GSTO1; glutathione S-transferase kappa 1: GSTK1; glutathione S-transferase P: GSTP1.
  Chloroacetyl chloride => S-(2-Chloroacetyl)glutathione. Chloroacetyl chloride + Glutathione <=> S-(2-Chloroacetyl)glutathione + Hydrochloric acid (R07093, EC 2.5.1.18). Catalysed by glutathione S-transferase: 118076409, 118076433, 118076529, 118082368, 118082369, 118082370, 118082443, 118082444, 118082445, 118082447, 118082859, 118088605, 118088607, 118088744, MGST3, MGST1, GSTO1; glutathione S-transferase kappa 1: GSTK1; glutathione S-transferase P: GSTP1.
  Trichloroethene => TCE epoxide. Trichloroethene + NADPH + Oxygen + H+ <=> TCE epoxide + NADP+ + H2O (R07098, EC 1.14.14.1). Catalysed by cytochrome P450 family 1 subfamily A1: 118084457.
  Trichloroethene <=> Chloral. Trichloroethene + NADPH + Oxygen + H+ <=> Chloral + NADP+ + H2O (R07099, EC 1.14.14.1). Catalysed by cytochrome P450 family 1 subfamily A1: 118084457.
  Chloral hydrate => Trichloroacetate. Chloral hydrate + NAD+ <=> Trichloroacetate + NADH + H+ (R07104, EC 1.2.1.5). Catalysed by aldehyde dehydrogenase (NAD(P)+): ALDH3B1 (118090365).
  Chloral hydrate => Trichloroethanol. Chloral hydrate + NADH + H+ <=> Trichloroethanol + NAD+ + H2O (R07105, EC 1.1.1.1). Catalysed by S-(hydroxymethyl)glutathione dehydrogenase / alcohol dehydrogenase: ADH5 (118084426); alcohol dehydrogenase 1/7: 118077582, 118083504, 118084423, 118084555, 118084556, 118084557, 118084558.
  Trichloroethanol <=> Trichloroethanol glucuronide. Trichloroethanol + UDP-glucuronate <=> Trichloroethanol glucuronide + UDP (R07106, EC 2.4.1.17). Catalysed by glucuronosyltransferase: 118094611, 118095005, 118096827, 118097390, 118097416.
  Trichloroethene => S-(1,2-Dichlorovinyl)glutathione. Trichloroethene + Glutathione <=> S-(1,2-Dichlorovinyl)glutathione + Hydrochloric acid (R07100, EC 2.5.1.18). Catalysed by glutathione S-transferase: 118076409, 118076433, 118076529, 118082368, 118082369, 118082370, 118082443, 118082444, 118082445, 118082447, 118082859, 118088605, 118088607, 118088744, MGST3, MGST1, GSTO1; glutathione S-transferase kappa 1: GSTK1; glutathione S-transferase P: GSTP1.
  2-Bromoacetaldehyde => S-(Formylmethyl)glutathione. 2-Bromoacetaldehyde + Glutathione <=> S-(Formylmethyl)glutathione + Hydrobromic acid (R07116, EC 2.5.1.18). Catalysed by glutathione S-transferase: 118076409, 118076433, 118076529, 118082368, 118082369, 118082370, 118082443, 118082444, 118082445, 118082447, 118082859, 118088605, 118088607, 118088744, MGST3, MGST1, GSTO1; glutathione S-transferase kappa 1: GSTK1; glutathione S-transferase P: GSTP1.
  1,2-Dibromoethane => Glutathione episulfonium ion. 1,2-Dibromoethane + Glutathione + H+ <=> Glutathione episulfonium ion + 2 Hydrobromic acid (R07113, EC 2.5.1.18). Catalysed by glutathione S-transferase: 118076409, 118076433, 118076529, 118082368, 118082369, 118082370, 118082443, 118082444, 118082445, 118082447, 118082859, 118088605, 118088607, 118088744, MGST3, MGST1, GSTO1; glutathione S-transferase kappa 1: GSTK1; glutathione S-transferase P: GSTP1.
  Aflatoxin B1-exo-8,9-epoxide => Aflatoxin B1exo-8,9-epoxide-GSH. Aflatoxin B1-exo-8,9-epoxide + Glutathione <=> Aflatoxin B1exo-8,9-epoxide-GSH (R09409, EC 2.5.1.18). Catalysed by glutathione S-transferase: 118076409, 118076433, 118076529, 118082368, 118082369, 118082370, 118082443, 118082444, 118082445, 118082447, 118082859, 118088605, 118088607, 118088744, MGST3, MGST1, GSTO1; glutathione S-transferase kappa 1: GSTK1; glutathione S-transferase P: GSTP1.
  Aflatoxin B1-exo-8,9-epoxide => Aflatoxin B1 diol. Aflatoxin B1-exo-8,9-epoxide + H2O <=> Aflatoxin B1 diol (R09410, EC 3.3.2.9). Catalysed by microsomal epoxide hydrolase: LOC118081778, EPHX1.
  Aflatoxin B1 dialdehyde <=> 1,2,3,4-Tetrahydro-alpha,7-dihydroxy-beta-(hydroxymethyl)-9-methoxy-3,4-dioxocyclopenta[c][1]benzopyran-6-propanal (R09412). Catalysed by aflatoxin B1 aldehyde reductase: 118087374.
  1,2,3,4-Tetrahydro-alpha,7-dihydroxy-beta-(hydroxymethyl)-9-methoxy-3,4-dioxocyclopenta[c][1]benzopyran-6-propanal <=> 6-[2,3-Dihydroxy-1-(hydroxymethyl)propyl]-1,2-dihydro-7-hydroxy-9-methoxy-cyclopenta[c][1]benzopyran-3,4-dione (R09414). Catalysed by aflatoxin B1 aldehyde reductase: 118087374.
  Aflatoxin B1 dialdehyde <=> alpha-(1,2-Dihydroxyethyl)-1,2,3,4-tetrahydro-7-hydroxy-9-methoxy-3,4-dioxocyclopenta[c][1]benzopyran-6-acetaldehyde (R09413). Catalysed by aflatoxin B1 aldehyde reductase: 118087374.
  alpha-(1,2-Dihydroxyethyl)-1,2,3,4-tetrahydro-7-hydroxy-9-methoxy-3,4-dioxocyclopenta[c][1]benzopyran-6-acetaldehyde <=> 6-[2,3-Dihydroxy-1-(hydroxymethyl)propyl]-1,2-dihydro-7-hydroxy-9-methoxy-cyclopenta[c][1]benzopyran-3,4-dione (R09415). Catalysed by aflatoxin B1 aldehyde reductase: 118087374.
  7,12-Dimethylbenz[a]anthracene => 1a,11b-Dihydro-4,9-dimethylbenz[a]anthra[3,4-b]oxirene. 7,12-Dimethylbenz[a]anthracene + Oxygen + NADPH + H+ <=> 1a,11b-Dihydro-4,9-dimethylbenz[a]anthra[3,4-b]oxirene + H2O + NADP+ (R09416, EC 1.14.14.1). Catalysed by cytochrome P450 family 1 subfamily B1: CYP1B1.
  1a,11b-Dihydro-4,9-dimethylbenz[a]anthra[3,4-b]oxirene => trans-3,4-Dihydro-3,4-dihydroxy-7,12-dimethylbenz[a]anthracene. 1a,11b-Dihydro-4,9-dimethylbenz[a]anthra[3,4-b]oxirene + H2O <=> trans-3,4-Dihydro-3,4-dihydroxy-7,12-dimethylbenz[a]anthracene (R09417, EC 3.3.2.9). Catalysed by microsomal epoxide hydrolase: LOC118081778, EPHX1.
  trans-3,4-Dihydro-3,4-dihydroxy-7,12-dimethylbenz[a]anthracene => (1aalpha,2beta,3alpha,11calpha)-1a,2,3,11c-Tetrahydro-6,11-dimethylbenzo[6,7]phenanthro[3,4-b]oxirene-2,3-diol. trans-3,4-Dihydro-3,4-dihydroxy-7,12-dimethylbenz[a]anthracene + Oxygen + NADPH + H+ <=> (1aalpha,2beta,3alpha,11calpha)-1a,2,3,11c-Tetrahydro-6,11-dimethylbenzo[6,7]phenanthro[3,4-b]oxirene-2,3-diol + H2O + NADP+ (R09418, EC 1.14.14.1). Catalysed by cytochrome P450 family 1 subfamily A1: 118084457; cytochrome P450 family 1 subfamily B1: CYP1B1.
  4-(N-Nitrosomethylamino)-1-(3-pyridyl)-1-butanone => 4-(Methylnitrosamino)-1-(3-pyridyl)-1-butanol. 4-(N-Nitrosomethylamino)-1-(3-pyridyl)-1-butanone + NADPH + H+ <=> 4-(Methylnitrosamino)-1-(3-pyridyl)-1-butanol + NADP+ (R09420, EC 1.1.1.146, 1.1.1.184). Catalysed by carbonyl reductase 1: 118085405, 118085408; corticosteroid 11-beta-dehydrogenase isozyme 1: 118076515, HSD11B1 (118088704).
  Links 4-(Methylnitrosamino)-1-(3-pyridyl)-1-butanol and 4-(Methylnitrosamino)-1-(3-pyridyl)-1-butanol glucuronide. 4-(Methylnitrosamino)-1-(3-pyridyl)-1-butanol + UDP-glucuronate <=> 4-(Methylnitrosamino)-1-(3-pyridyl)-1-butanol glucuronide + UDP (R09426, EC 2.4.1.17). Catalysed by glucuronosyltransferase: 118094611, 118095005, 118096827, 118097390, 118097416.
  Links 4-(Methylnitrosamino)-1-(3-pyridyl)-1-butanol and NNAL-N-glucuronide. 4-(Methylnitrosamino)-1-(3-pyridyl)-1-butanol + UDP-glucuronate <=> NNAL-N-glucuronide + UDP (R09427, EC 2.4.1.17). Catalysed by glucuronosyltransferase: 118094611, 118095005, 118096827, 118097390, 118097416.
  4-(N-Nitrosomethylamino)-1-(3-pyridyl)-1-butanone => 4-Hydroxy-4-(methylnitrosoamino)-1-(3-pyridinyl)-1-butanone. 4-(N-Nitrosomethylamino)-1-(3-pyridyl)-1-butanone + Oxygen + NADPH + H+ <=> 4-Hydroxy-4-(methylnitrosoamino)-1-(3-pyridinyl)-1-butanone + H2O + NADP+ (R09423, EC 1.14.14.1). Catalysed by cytochrome P450 family 1 subfamily A1: 118084457.
  7,12-Dimethylbenz[a]anthracene => 7,12-Dimethylbenz[a]anthracene 5,6-oxide. 7,12-Dimethylbenz[a]anthracene + Oxygen + NADPH + H+ <=> 7,12-Dimethylbenz[a]anthracene 5,6-oxide + H2O + NADP+ (R09442, EC 1.14.14.1). Catalysed by cytochrome P450 family 1 subfamily A1: 118084457; cytochrome P450 family 1 subfamily B1: CYP1B1.
  7,12-Dimethylbenz[a]anthracene 5,6-oxide => trans-5,6-Dihydro-5,6-dihydroxy-7,12-dimethylbenz[a]anthracene. 7,12-Dimethylbenz[a]anthracene 5,6-oxide + H2O <=> trans-5,6-Dihydro-5,6-dihydroxy-7,12-dimethylbenz[a]anthracene (R09443, EC 3.3.2.9). Catalysed by microsomal epoxide hydrolase: LOC118081778, EPHX1.
